Path2Models BMID000000142644: Limonene and pinene degradation
Organism: Cycloclasticus sp. (strain P1)
4 reactions and 2 genes.
The model assigns no subsystems; reactions are grouped by the KEGG pathway of their KEGG reaction, so a group may be only a fragment of its pathway. Arrows are two-way because the pipeline did not curate directions.

- H2O + (4R)-limonene 1beta,2beta-epoxide <=> (1S,2S,4R)-limonene-1,2-diol in the intracellular. limonene-1,2-epoxide hydrolase (EC 3.3.2.8), encoded by Q91_1791.
- 3-Hydroxy-2,6-dimethyl-5-methylene-heptanoyl-CoA <=> trans-2-Methyl-5-isopropylhexa-2,5-dienoyl-CoA + H2O in the intracellular. trans-2-Methyl-5-isopropylhexa-2,5-dienoyl-CoA hydro-lyase (EC 4.2.1.17), encoded by Q91_1203.
- 3-Hydroxy-2,6-dimethyl-5-methylene-heptanoyl-CoA <=> cis-2-Methyl-5-isopropylhexa-2,5-dienoyl-CoA + H2O in the intracellular. cis-2-Methyl-5-isopropylhexa-2,5-dienoyl-CoA hydro-lyase (EC 4.2.1.17), encoded by Q91_1203.
- H2O + a (4S)-1,2-epoxymenth-8-ene <=> (1R,2R,4S)-limonene-1,2-diol in the intracellular. limonene-1,2-epoxide hydrolase (EC 3.3.2.8), encoded by Q91_1791.